Dimethylallyl diphosphate biosynthesis in endosymbiont of Tevnia jerichonana (vent Tica)

Class: Isoprenoid biosynthesis. Proteins placed by automatic annotation (unreviewed entries).

Sub-pathway: dimethylallyl diphosphate from (2E)-4-hydroxy-3-methylbutenyl diphosphate
Step 1 of 1: 4-hydroxy-3-methylbut-2-enyl diphosphate reductase (EC 1.17.7.4). Genes: ispH2 (TevJSym_am00870, G2FFN9)
  dimethylallyl diphosphate + 2 oxidized [2Fe-2S]-[ferredoxin] + H2O = (2E)-4-hydroxy-3-methylbut-2-enyl diphosphate + 2 reduced [2Fe-2S]-[ferredoxin] + 2 H(+) [RHEA:24825]
  isopentenyl diphosphate + 2 oxidized [2Fe-2S]-[ferredoxin] + H2O = (2E)-4-hydroxy-3-methylbut-2-enyl diphosphate + 2 reduced [2Fe-2S]-[ferredoxin] + 2 H(+) [RHEA:24488]
